D-Glutamine and D-glutamate metabolism in unclassified Muribaculaceae (metagenomic species pangenome msp_0786)
Subsystem of Gut microbiome atlas model msp_0786, a genome-scale metabolic model of unclassified Muribaculaceae (metagenomic species pangenome msp_0786). It holds 4 reactions.
The model file names no subsystems; reactions are grouped by the subsystem or pathway that their identifiers have in BiGG, VMH, KEGG or MetaCyc, so a group may be only a fragment of its pathway.

reaction | equation | compartment | EC | gene rule | PMID
rxn00193: L-Glutamate racemase | L-Glutamate <-> D-Glutamate | cytosol | 5.1.1.3 | - | -
rxn02008: UDP-N-acetylmuramoyl-L-alanine:D-glutamate ligase(ADP-forming) | ATP + D-Glutamate + UDP-N-acetylmuramoyl-L-alanine -> ADP + Phosphate + H+ + UDP-N-acetylmuramoyl-L-alanyl-D-glutamate | cytosol | 6.3.2.9 | - | -
rxn01153: D-Glutamine amidohydrolase | H2O + D-Glutamine -> NH3 + D-Glutamate | cytosol | 3.5.1.2, 3.5.1.35, 3.5.1.38 | - | -
rxn02286: UDP-N-acetylmuramate:L-alanine ligase (ADP-forming) | ATP + L-Alanine + UDP-MurNAc -> ADP + Phosphate + H+ + UDP-N-acetylmuramoyl-L-alanine | cytosol | 6.3.2.8 | - | -